Organism: Bugula neritina. Proteins placed by automatic annotation (unreviewed entries).

Other members. Genes: EB796_003734 (A0A7J7KKR4)

Pathway: polypeptide chain elongation (protein biosynthesis) in Bugula neritina.
